Gut microbiome atlas model msp_0701: Glycine, serine and threonine metabolism
Organism: unclassified Pseudoflavonifractor (metagenomic species pangenome msp_0701)
15 reactions.
The model file names no subsystems; reactions are grouped by the subsystem or pathway that their identifiers have in BiGG, VMH, KEGG or MetaCyc, so a group may be only a fragment of its pathway.

1. ATP:L-aspartate 4-phosphotransferase (rxn00337), EC 2.7.2.4
   ATP + L-Aspartate + H+ <-> ADP + 4-Phospho-L-aspartate  (cytosol)

2. L-Aspartate-4-semialdehyde:NADP+ oxidoreductase (phosphorylating) (rxn01643), EC 1.2.1.11
   NADP + Phosphate + L-Aspartate4-semialdehyde <-> NADPH + 4-Phospho-L-aspartate  (cytosol)

3. L-O-Phosphoserine phosphohydrolase (rxn00420), EC 3.1.3.3
   H2O + phosphoserine -> Phosphate + L-Serine + H+  (cytosol)

4. L-serine ammonia-lyase (rxn00165), EC 4.2.1.13, 4.3.1.15, 4.3.1.17, 4.3.1.19
   L-Serine -> NH3 + Pyruvate  (cytosol)

5. 5,10-Methylenetetrahydrofolate:glycine hydroxymethyltransferase (rxn00692), EC 2.1.2.1
   H2O + Glycine + 5-10-Methylenetetrahydrofolate <-> L-Serine + Tetrahydrofolate  (cytosol)

6. Sarcosine:oxygen oxidoreductase (demethylating) (rxn00433), EC 1.5.3.1
   H2O + O2 + Sarcosine -> H2O2 + Glycine + Formaldehyde  (cytosol)

7. L-Cystathionine Lysteine-lyase (deaminating) (rxn00742), EC 4.4.1.1
   H2O + Cystathionine <-> NH3 + L-Cysteine + 2-Oxobutyrate  (cytosol)

8. D-Glycerate:NADP+ 2-oxidoreductase (rxn01011), EC 1.1.1.26, 1.1.1.29, 1.1.1.81
   NADH + H+ + Hydroxypyruvate -> NAD + Glycerate  (cytosol)

9. D-Glycerate:NADP+ 2-oxidoreductase (rxn01013), EC 1.1.1.79, 1.1.1.81
   NADPH + H+ + Hydroxypyruvate -> NADP + Glycerate  (cytosol)

10. ATP:L-homoserine O-phosphotransferase (rxn01300), EC 2.7.1.39
   ATP + L-Homoserine -> ADP + O-Phospho-L-homoserine  (cytosol)

11. O-Phospho-L-homoserine phospho-lyase (adding water) (rxn01069), EC 4.2.3.1, 4.2.99.2
   H2O + O-Phospho-L-homoserine -> Phosphate + H+ + L-Threonine  (cytosol)

12. L-threonine ammonia-lyase (rxn00737), EC 4.3.1.19
   L-Threonine -> NH3 + 2-Oxobutyrate  (cytosol)

13. 3-Phosphoserine:2-oxoglutarate aminotransferase (rxn02914), EC 2.6.1.52
   2-Oxoglutarate + phosphoserine <-> L-Glutamate + 3-Phosphonooxypyruvate  (cytosol)

14. 3-Phospho-D-glycerate:NAD+ 2-oxidoreductase (rxn01101), EC 1.1.1.95
   NADH + H+ + 3-Phosphonooxypyruvate -> NAD + 3-Phosphoglycerate  (cytosol)

15. L-2,4-diaminobutanoate carboxy-lyase (rxn07465), EC 4.1.1.86
   H+ + L-2,4-Diaminobutyrate -> CO2 + 1,3-Propanediamine  (cytosol)